TRNA-queuosine biosynthesis in Providencia rustigianii DSM 4541

Class: tRNA modification. Proteins placed by automatic annotation (unreviewed entries).

Member: preQ1 synthase (EC 1.7.1.13). Genes: queF (PROVRUST_06005, D1P1D8)
  7-aminomethyl-7-carbaguanine + 2 NADP(+) = 7-cyano-7-carbaguanine + 2 NADPH + 3 H(+) [RHEA:13409]
Member: tRNA-guanosine(34) preQ1 transglycosylase (EC 2.4.2.29). Genes: tgt (PROVRUST_07788, D1P6C2)
  7-aminomethyl-7-carbaguanine + guanosine(34) in tRNA = 7-aminomethyl-7-carbaguanosine(34) in tRNA + guanine [RHEA:24104]
Member: S-adenosylmethionine:tRNA ribosyltransferase-isomerase (EC 2.4.99.17). Genes: queA (PROVRUST_07789, D1P6C3)
  7-aminomethyl-7-carbaguanosine(34) in tRNA + S-adenosyl-L-methionine = epoxyqueuosine(34) in tRNA + adenine + L-methionine + 2 H(+) [RHEA:32155]
Member: epoxyqueuosine reductase (EC 1.17.99.6). Genes: queG (PROVRUST_06522, D1P2U5)
  epoxyqueuosine(34) in tRNA + AH2 = queuosine(34) in tRNA + A + H2O [RHEA:32159]
